Organism: Elizabethkingia occulta. Proteins placed by automatic annotation (unreviewed entries).

Member: apolipoprotein N-acyltransferase (EC 2.3.1.269). Genes: lnt (BAZ10_04395, A0A1T3MKU6)
  N-terminal S-1,2-diacyl-sn-glyceryl-L-cysteinyl-[lipoprotein] + a glycerophospholipid = N-acyl-S-1,2-diacyl-sn-glyceryl-L-cysteinyl-[lipoprotein] + a 2-acyl-sn-glycero-3-phospholipid + H(+) [RHEA:48228]

Pathway: lipoprotein biosynthesis (N-acyl transfer) (protein modification) in Elizabethkingia occulta.
